Organism: Zea mays
Source: MapMan bin assignment (MapMan store resource 537)

Patterning factor (1):
LOC103645720

Patterning factor (1):
- LOC103648029 (no exine formation 1)

Primexine deposition factor (1):
- LOC100278212 (uncharacterized LOC100278212)

MapMan bin: Cell wall organisation > sporopollenin > exine wall formation
Identifier: 21.8.3
Parent bin: Cell wall organisation > sporopollenin
Child terms with annotated genes: Cell wall organisation > sporopollenin > exine wall formation > exine patterning factor (DEX1) (1); Cell wall organisation > sporopollenin > exine wall formation > exine patterning factor (NEF1) (1); Cell wall organisation > sporopollenin > exine wall formation > primexine deposition factor (NPU) (1)
